FAD biosynthesis in Ancylomarina subtilis

Class: Cofactor biosynthesis. Proteins placed by automatic annotation (unreviewed entries).

Sub-pathway: FAD from FMN
Step 1 of 1: FAD synthase (EC 2.7.7.2); riboflavin kinase (EC 2.7.1.26). Genes: EV201_1874 (A0A4V2FT87)
  FMN + ATP + H(+) = FAD + diphosphate [RHEA:17237]
  riboflavin + ATP = FMN + ADP + H(+) [RHEA:14357]
